Organism: Lotus japonicus
Source: MapMan bin assignment (MapMan store resource 543)

Genes assigned to this bin (1):
- lotjagi4g1v0251900

MapMan bin: Phytohormone action > brassinosteroid > conjugation and degradation > steroid sulphotransferase
Identifier: 11.3.3.1
Parent bin: Phytohormone action > brassinosteroid > conjugation and degradation
